Organism: Capsicum annuum
Source: MapMan bin assignment (PLAZA 5.0)

Genes assigned to this bin (1):
- CAN.G358.120

MapMan bin: RNA processing > pre-mRNA splicing > U2-type-intron-specific major spliceosome > U2 small nuclear ribonucleoprotein particle (snRNP) > U2AF pre-RNA splicing auxiliary factor heterodimer > large subunit U2AF2/U2AF65
Identifier: 16.2.1.2.11.2
Parent bin: RNA processing > pre-mRNA splicing > U2-type-intron-specific major spliceosome > U2 small nuclear ribonucleoprotein particle (snRNP) > U2AF pre-RNA splicing auxiliary factor heterodimer
